One subsystem of EMBL GEMs Nocardia puris NBRC 108233, a genome-scale metabolic model of Nocardia puris NBRC 108233: 11 reactions and 5 genes.
The model file names no subsystems; reactions are grouped by the subsystem or pathway that their identifiers have in BiGG, VMH, KEGG or MetaCyc, so a group may be only a fragment of its pathway.

- H2O + NAD+ + Propanal => 2 H+ + NADH + Propionate (n-C3:0) in the cytosol. Aldehyde dehydrogenase  propanal  NAD, encoded by WP_067508569.1.
- H2O + NAD+ + Aminoacetaldehyde => Glycine + H+ + NADH in the cytosol. Aldehyde dehydrogenase  aminoacetaldehyde  NAD, encoded by WP_067508569.1.
- H2O + NAD+ + Hexanal => 2 H+ + Hexanoate (n-C6:0) + NADH in the cytosol. Aldehyde dehydrogenase  hexanal  NAD (EC 1.2.1.3, 1.2.1.36, 1.2.1.48), encoded by WP_067508569.1.
- L-Arabinose + H+ + NADPH <=> NADP+ + L Arabinitol in the cytosol. Arabinose reductase (EC 1.1.1.2, 1.1.1.21), encoded by WP_067511730.1.
- H2O + Formamide => Formate + Ammonium in the cytosol. FORAMD (EC 3.5.1.49), no gene assigned.
- 2 Glyoxylate + H+ => CO2 + 2 Hydroxy 3 oxopropanoate in the cytosol. Glyoxalate carboligase (EC 4.1.1.47), encoded by WP_067513621.1.
- (R)-Glycerate + NAD+ <=> H+ + NADH + 2 Hydroxy 3 oxopropanoate in the cytosol. 2 hydroxy 3 oxopropionate reductase  NAD (EC 1.1.1, 1.1.1.60), no gene assigned.
- ATP + D Gluconate => 6-Phospho-D-gluconate + ADP + H+ in the cytosol. Gluconokinase (EC 2.7.1.12), no gene assigned.
- ATP + 2-Inosose => ADP + Dihydroxyacetone phosphate + 2 H+ + Malonate semialdehyde in the cytosol. Inositol catabolic reactions  lumped, no gene assigned.
- 2-Methylcitrate <=> Methylisocitrate in the cytosol. Methyl cis aconitase, encoded by WP_067512931.1.
- H+ + L-tartrate => CO2 + (R)-Glycerate in the cytosol. Tartrate decarboxylase (EC 4.1.1.73), encoded by WP_067511240.1.

Subsystem: Carbohydrates and related molecules